A KEGG organism pathway
Organism: Natronorubrum daqingense (Prokaryotes > Archaea > Methanobacteriota > Natronorubrum)
Genes are placed on KEGG's reference pathway by orthology. The organism may not use every step.

Reaction sequence 1:
Step 1: Phosphatidylethanolamine => Phosphatidyl-N-methylethanolamine. S-Adenosyl-L-methionine + Phosphatidylethanolamine <=> S-Adenosyl-L-homocysteine + Phosphatidyl-N-methylethanolamine (R02056, EC 2.1.1.17). Catalysed by phosphatidylethanolamine/phosphatidyl-N-methylethanolamine N-methyltransferase: BB347_01905.
Step 2: Phosphatidyl-N-methylethanolamine => Phosphatidyl-N-dimethylethanolamine. S-Adenosyl-L-methionine + Phosphatidyl-N-methylethanolamine <=> S-Adenosyl-L-homocysteine + Phosphatidyl-N-dimethylethanolamine (R03424, EC 2.1.1.71). Catalysed by phosphatidylethanolamine/phosphatidyl-N-methylethanolamine N-methyltransferase: BB347_01905.
Step 3: Phosphatidyl-N-dimethylethanolamine => Phosphatidylcholine. S-Adenosyl-L-methionine + Phosphatidyl-N-dimethylethanolamine <=> S-Adenosyl-L-homocysteine + Phosphatidylcholine (R01320, EC 2.1.1.71). Catalysed by phosphatidylethanolamine/phosphatidyl-N-methylethanolamine N-methyltransferase: BB347_01905.

Further reactions:
* Phosphatidylserine => Phosphatidylethanolamine. Phosphatidylserine <=> Phosphatidylethanolamine + CO2 (R02055, EC 4.1.1.65). Catalysed by phosphatidylserine decarboxylase: BB347_16860.
* sn-Glycero-3-phosphocholine => sn-Glycerol 3-phosphate + Choline. sn-Glycero-3-phosphocholine + H2O <=> Choline + sn-Glycerol 3-phosphate (R01030, EC 3.1.4.46). Catalysed by glycerophosphoryl diester phosphodiesterase: BB347_04600, BB347_15740.
* Glycerone phosphate => sn-Glycerol 1-phosphate. sn-Glycerol 1-phosphate + NAD+ <=> Glycerone phosphate + NADH + H+ (R05679, EC 1.1.1.261). Catalysed by glycerol-1-phosphate dehydrogenase [NAD(P)+]: BB347_10500.
* sn-Glycerol 1-phosphate => 3-(O-Geranylgeranyl)-sn-glycerol 1-phosphate. Geranylgeranyl diphosphate + sn-Glycerol 1-phosphate <=> Diphosphate + 3-(O-Geranylgeranyl)-sn-glycerol 1-phosphate (R04158, EC 2.5.1.41). Catalysed by phosphoglycerol geranylgeranyltransferase: BB347_02560, BB347_08760.
* 3-(O-Geranylgeranyl)-sn-glycerol 1-phosphate => 2,3-Bis-(O-geranylgeranyl)-sn-glycerol 1-phosphate. Geranylgeranyl diphosphate + 3-(O-Geranylgeranyl)-sn-glycerol 1-phosphate <=> Diphosphate + 2,3-Bis-(O-geranylgeranyl)-sn-glycerol 1-phosphate (R04520, EC 2.5.1.42). Catalysed by geranylgeranylglycerol-phosphate geranylgeranyltransferase: BB347_03355.
* 2,3-Bis-(O-geranylgeranyl)-sn-glycerol 1-phosphate => CDP-2,3-bis-(O-geranylgeranyl)-sn-glycerol. CTP + 2,3-Bis-(O-geranylgeranyl)-sn-glycerol 1-phosphate <=> Diphosphate + CDP-2,3-bis-(O-geranylgeranyl)-sn-glycerol (R08966, EC 2.7.7.67). Catalysed by CDP-2,3-bis-(O-geranylgeranyl)-sn-glycerol synthase: BB347_08885.
* CDP-2,3-bis-(O-geranylgeranyl)-sn-glycerol => 2,3-Bis-(O-geranylgeranyl)-sn-glycero-1-phospho-L-serine. CDP-2,3-bis-(O-geranylgeranyl)-sn-glycerol + L-Serine <=> CMP + 2,3-Bis-(O-geranylgeranyl)-sn-glycero-1-phospho-L-serine (R10255, EC 2.7.8.38). Catalysed by archaetidylserine synthase: BB347_03740.
* 2,3-Bis-(O-geranylgeranyl)-sn-glycerol 1-phosphate => 2,3-Bis-(O-phytanyl)-sn-glycerol 1-phosphate. 2,3-Bis-(O-phytanyl)-sn-glycerol 1-phosphate + 8 NAD+ <=> 2,3-Bis-(O-geranylgeranyl)-sn-glycerol 1-phosphate + 8 NADH + 8 H+ (R10325, EC 1.3.1.101). Catalysed by digeranylgeranylglycerophospholipid reductase: BB347_05735, BB347_10350, BB347_10530.
* 2,3-Bis-(O-geranylgeranyl)-sn-glycerol 1-phosphate => 2,3-Bis-(O-phytanyl)-sn-glycerol 1-phosphate. 2,3-Bis-(O-phytanyl)-sn-glycerol 1-phosphate + 8 NADP+ <=> 2,3-Bis-(O-geranylgeranyl)-sn-glycerol 1-phosphate + 8 NADPH + 8 H+ (R10326, EC 1.3.1.101). Catalysed by digeranylgeranylglycerophospholipid reductase: BB347_05735, BB347_10350, BB347_10530.
* 2,3-Bis-(O-geranylgeranyl)-sn-glycerol 1-phosphate => 2,3-Bis-(O-phytanyl)-sn-glycerol 1-phosphate. 2,3-Bis-(O-phytanyl)-sn-glycerol 1-phosphate + Acceptor <=> 2,3-Bis-(O-geranylgeranyl)-sn-glycerol 1-phosphate + Reduced acceptor (R10331, EC 1.3.7.11). Catalysed by digeranylgeranylglycerophospholipid reductase: BB347_05735, BB347_10350, BB347_10530.
* Glycerone phosphate => sn-Glycerol 1-phosphate. sn-Glycerol 1-phosphate + NADP+ <=> Glycerone phosphate + NADPH + H+ (R05680, EC 1.1.1.261). Catalysed by glycerol-1-phosphate dehydrogenase [NAD(P)+]: BB347_10500.
* sn-Glycerol 3-phosphate <=> Glycerone phosphate. sn-Glycerol 3-phosphate + FAD <=> Glycerone phosphate + FADH2 (R00848, EC 1.1.5.3). Catalysed by glycerol-3-phosphate dehydrogenase: BB347_08825; glycerol-3-phosphate dehydrogenase subunit B: BB347_08830; glycerol-3-phosphate dehydrogenase subunit C: BB347_08835.
* sn-Glycero-3-phosphoethanolamine => Ethanolamine + sn-Glycerol 3-phosphate. sn-Glycero-3-phosphoethanolamine + H2O <=> Ethanolamine + sn-Glycerol 3-phosphate (R01470, EC 3.1.4.46). Catalysed by glycerophosphoryl diester phosphodiesterase: BB347_04600, BB347_15740.
* CDP-diacylglycerol => Phosphatidylglycerophosphate. CDP-diacylglycerol + sn-Glycerol 3-phosphate <=> CMP + Phosphatidylglycerophosphate (R01801, EC 2.7.8.5). Catalysed by CDP-diacylglycerol---glycerol-3-phosphate 3-phosphatidyltransferase: BB347_03790.
* Phosphatidylglycerol => Cardiolipin. 2 Phosphatidylglycerol <=> Cardiolipin + Glycerol (R07390, EC 2.7.8.-). Catalysed by cardiolipin synthase A/B: BB347_03730.

This pathway is Glycerophospholipid metabolism - Natronorubrum daqingense.
KEGG pathway hda00564
Class: Metabolism > Lipid metabolism

Modules complete in this genome:
* Phosphatidylcholine (PC) biosynthesis, PE => PC (M00091)
